# Glutathione metabolism - Arcobacter iocasae
KEGG pathway aie00480
Organism: Arcobacter iocasae (Prokaryotes > Bacteria > Campylobacterota > Arcobacter)
Projected from a reference pathway through KEGG orthologs, so not all of it need apply to this organism.
Only part of this genome's gene assignments is listed here.
Class: Metabolism > Metabolism of other amino acids

Reactions
NADP+ => NADPH. beta-D-Glucose 6-phosphate + NADP+ <=> D-Glucono-1,5-lactone 6-phosphate + NADPH + H+ (R02736, EC 1.1.1.363, 1.1.1.49). Catalysed by glucose-6-phosphate 1-dehydrogenase: zwf (LXN10_07685).
